Organism: Arabis alpina
Source: PlantRegMap
Method: promoter motif matches that lie in conserved elements or pass the FunTFBS conservation filter

Targets with a functional binding site (FunTFBS) (21):
AALP_AA1G007300 AALP_AA1G143000 AALP_AA2G131400 AALP_AA3G026100 AALP_AA3G048200 AALP_AA3G270500 AALP_AA4G000800 AALP_AA4G125500 AALP_AA4G189100 AALP_AA4G214800 AALP_AA5G034300 AALP_AA5G063800 AALP_AA5G091300 AALP_AA6G156600 AALP_AA6G198100 AALP_AA6G298800 AALP_AA6G307000 AALP_AA8G221000 AALP_AA8G325900 AALP_AA8G410200 AALP_AA8G410300

Targets with a motif in a conserved element (52):
AALP_AA1G048000, AALP_AA1G067400, AALP_AA1G088800, AALP_AA1G215700, AALP_AA1G282500, AALP_AA1G292200, AALP_AA2G101700, AALP_AA2G160400, AALP_AA2G166600, AALP_AA2G177700, AALP_AA2G177800, AALP_AA2G260600, AALP_AA3G004500, AALP_AA3G046900, AALP_AA3G049200, AALP_AA3G072200, AALP_AA3G072300, AALP_AA3G085100, AALP_AA3G138000, AALP_AA3G169400, AALP_AA3G225900, AALP_AA3G239700, AALP_AA3G323500, AALP_AA4G144400, AALP_AA4G198300,
AALP_AA5G274600, AALP_AA5G278400, AALP_AA6G030800, AALP_AA6G096100, AALP_AA6G148700, AALP_AA6G160700, AALP_AA6G306300, AALP_AA6G359800, AALP_AA7G006200, AALP_AA7G033000, AALP_AA7G075300, AALP_AA7G102100, AALP_AA7G185900, AALP_AA8G030800, AALP_AA8G032000, AALP_AA8G064000, AALP_AA8G161400, AALP_AA8G167100, AALP_AA8G245000, AALP_AA8G321400, AALP_AA8G453500, AALP_AAs39140U000400, AALP_AAs39140U000500, AALP_AAs55026U000700, AALP_AAs66747U002400,
AALP_AAs74635U001200, THI1

Regulon: AALP_AA1G000800 targets
